Organism: Trichococcus shcherbakoviae subsp. psychrophilus. Proteins placed by automatic annotation (unreviewed entries).

Sub-pathway: (S)-3-hydroxy-3-methylglutaryl-CoA from (R)-mevalonate
Step 1 of 1: hydroxymethylglutaryl-CoA reductase (EC 1.1.1.88). Genes: FHK04_01865 (A0A5C5EAA4)
  (R)-mevalonate + 2 NAD(+) + CoA = (3S)-3-hydroxy-3-methylglutaryl-CoA + 2 NADH + 2 H(+) [RHEA:14833]

Pathway: (R)-mevalonate degradation (metabolic intermediate metabolism) in Trichococcus shcherbakoviae subsp. psychrophilus.
